Pathway: Sphingolipid metabolism - Lytechinus variegatus (green sea urchin)
KEGG pathway lvg00600
Organism: Lytechinus variegatus (green sea urchin) (Eukaryotes > Animals > other Deuterostomes > Echinoderms)
The steps and any description are KEGG's general ones. This genome's genes are matched to them by orthology.
Class: Metabolism > Lipid metabolism

## Sphingosine biosynthesis (module M00099, complete in this genome)
1) Palmitoyl-CoA => 3-Dehydrosphinganine. Palmitoyl-CoA + L-Serine <=> 3-Dehydrosphinganine + CoA + CO2 (R01281, EC 2.3.1.50). Catalysed by serine palmitoyltransferase: 121418166, 121418248, sptlc1 (121423712).
2) 3-Dehydrosphinganine => Sphinganine. Sphinganine + NADP+ <=> 3-Dehydrosphinganine + NADPH + H+ (R02978, EC 1.1.1.102). Catalysed by 3-dehydrosphinganine reductase: kdsr (121408192).
3) Sphinganine => Dihydroceramide. Acyl-CoA + Sphinganine <=> CoA + Dihydroceramide (R06517, EC 2.3.1.291, 2.3.1.299). Catalysed by sphingoid base N-stearoyltransferase: cers1 (121410174); sphingoid base N-palmitoyltransferase: 121426553.
4) Dihydroceramide => N-Acylsphingosine. Dihydroceramide + 2 Ferrocytochrome b5 + Oxygen + 2 H+ <=> N-Acylsphingosine + 2 Ferricytochrome b5 + 2 H2O (R06519, EC 1.14.19.17). Catalysed by sphingolipid 4-desaturase/C4-monooxygenase: 121418433.
5) N-Acylsphingosine => Sphingosine. N-Acylsphingosine + H2O <=> Fatty acid + Sphingosine (R01494, EC 3.5.1.23). Catalysed by alkaline ceramidase: acer2 (121415906); acid ceramidase: asah1 (121412249), 121413641, 121416860; neutral ceramidase: 121432011, 121432037.

## Lactosylceramide biosynthesis (module M00066, complete in this genome)
1) N-Acylsphingosine => Glucosylceramide. UDP-glucose + N-Acylsphingosine <=> UDP + Glucosylceramide (R01497, EC 2.4.1.80). Catalysed by ceramide glucosyltransferase: 121423681.
2) Glucosylceramide => Lactosylceramide. Glucosylceramide + UDP-alpha-D-galactose <=> Lactosylceramide + UDP (R03354, EC 2.4.1.274). Catalysed by beta-1,4-galactosyltransferase 6: 121415050, 121421980, 121422878, 121427365, 121427903, 121430078, 121430209, 121430395; beta-1,4-galactosyltransferase 5: 121405752, 121417352, 121417355, 121420243, 121422094, 121422095, 121425480, 121425560, 121426312.

## Sphingosine degradation (module M00100, complete in this genome)
1) Sphingosine => Sphingosine 1-phosphate. Sphingosine + ATP <=> Sphingosine 1-phosphate + ADP (R01926, EC 2.7.1.91). Catalysed by sphingosine kinase: 121422852.
2) Sphingosine 1-phosphate => Ethanolamine phosphate. Sphingosine 1-phosphate <=> Ethanolamine phosphate + Hexadecenal (R06516, EC 4.1.2.27). Catalysed by sphinganine-1-phosphate aldolase: 121431646, sgpl1 (121431808).

## Sulfoglycolipids biosynthesis, ceramide/1-alkyl-2-acylglycerol => sulfatide/seminolipid (module M00067, complete in this genome)
1) N-Acylsphingosine => Galactosylceramide. UDP-alpha-D-galactose + N-Acylsphingosine <=> UDP + Galactosylceramide (R01500, EC 2.4.1.47). Catalysed by ceramide galactosyltransferase: 121428333.
2) Galactosylceramide => Sulfatide. 3'-Phosphoadenylyl sulfate + Galactosylceramide <=> Adenosine 3',5'-bisphosphate + Sulfatide (R04017, EC 2.8.2.11). Catalysed by galactosylceramide sulfotransferase: 121405681, 121405813, 121405831, 121405941, 121406161, 121409158, 121409277, 121412040, 121412881, 121413532, 121413592, 121416578, 121416584, 121416587, 121416834, 121416835, 121416836, 121417007, 121417353, 121417689, 121417707, 121419524, 121419724, 121420428, 121420456, 121420486, 121420869, 121427774, 121429662, 121430080, 121430187, 121430193, 121430196, 121430343, 121430383, 121431073.
3) New starting compound: 1-Alkyl-2-acylglycerol => Galactosyl-1-alkyl-2-acylglycerol. 1-Alkyl-2-acylglycerol + UDP-alpha-D-galactose <=> Galactosyl-1-alkyl-2-acylglycerol + UDP (R10804, EC 2.4.1.47). Catalysed by ceramide galactosyltransferase: 121428333.
4) Galactosyl-1-alkyl-2-acylglycerol => Seminolipid. 3'-Phosphoadenylyl sulfate + Galactosyl-1-alkyl-2-acylglycerol <=> Adenosine 3',5'-bisphosphate + Seminolipid (R10805, EC 2.8.2.11). Catalysed by galactosylceramide sulfotransferase: 121405681, 121405813, 121405831, 121405941, 121406161, 121409158, 121409277, 121412040, 121412881, 121413532, 121413592, 121416578, 121416584, 121416587, 121416834, 121416835, 121416836, 121417007, 121417353, 121417689, 121417707, 121419524, 121419724, 121420428, 121420456, 121420486, 121420869, 121427774, 121429662, 121430080, 121430187, 121430193, 121430196, 121430343, 121430383, 121431073.

## Further reactions
- Dihydroceramide => Sphinganine. Dihydroceramide + H2O <=> Fatty acid + Sphinganine (R06518, EC 3.5.1.23). Catalysed by dihydroceramidase: acer3 (121430094); acid ceramidase: asah1, 121413641, 121416860; neutral ceramidase: 121432011, 121432037.
- Sphinganine => Sphinganine 1-phosphate. ATP + Sphinganine <=> ADP + Sphinganine 1-phosphate (R02976, EC 2.7.1.91). Catalysed by sphingosine kinase: 121422852.
- Sphinganine 1-phosphate => Ethanolamine phosphate. Sphinganine 1-phosphate <=> Ethanolamine phosphate + Hexadecanal (R02464, EC 4.1.2.27). Catalysed by sphinganine-1-phosphate aldolase: 121431646, sgpl1.
- Sphinganine 1-phosphate => Sphinganine. Sphinganine 1-phosphate + H2O <=> Sphinganine + Orthophosphate (R06520, EC 3.1.3.4). Catalysed by phospholipid phosphatase: 121406950, 121408182; sphingosine-1-phosphate phosphatase 1: 121424880.
- Phytoceramide => Phytosphingosine. Phytoceramide + H2O <=> Fatty acid + Phytosphingosine (R06528, EC 3.5.1.23). Catalysed by acid ceramidase: asah1, 121413641, 121416860; neutral ceramidase: 121432011, 121432037.
- N-Acylsphingosine => Ceramide 1-phosphate. ATP + N-Acylsphingosine <=> ADP + Ceramide 1-phosphate (R01495, EC 2.7.1.138). Catalysed by ceramide kinase: 121411770.
- Ceramide 1-phosphate => N-Acylsphingosine. Ceramide 1-phosphate + H2O <=> N-Acylsphingosine + Orthophosphate (R06522, EC 3.1.3.4). Catalysed by phospholipid phosphatase: 121406950, 121408182; sphingosine-1-phosphate phosphatase 1: 121424880.
- Galactosylceramide => N-Acylsphingosine. Galactosylceramide + H2O <=> D-Galactose + N-Acylsphingosine (R03617, EC 3.2.1.46). Catalysed by galactosylceramidase: 121425264.
- Sphingomyelin => N-Acylsphingosine. Sphingomyelin + H2O <=> N-Acylsphingosine + Choline phosphate (R02541, EC 3.1.4.12). Catalysed by sphingomyelin phosphodiesterase: 121428049; sphingomyelin phosphodiesterase 2: 121406132, 121406340; sphingomyelin phosphodiesterase 3: 121407772, 121409408; sphingomyelin phosphodiesterase 4: 121406878, 121408520; ectonucleotide pyrophosphatase/phosphodiesterase family member 7: 121430459, 121431130, 121431193.
- N-Acylsphingosine => Ceramide phosphoethanolamine. Phosphatidylethanolamine + N-Acylsphingosine <=> Ceramide phosphoethanolamine + 1,2-Diacyl-sn-glycerol (R13541, EC 2.7.8.48). Catalysed by ceramide phosphoethanolamine synthase / phosphatidylethanolamine phospholipase C: 121427823, samd8 (121432173).
- Sulfatide => Galactosylceramide. Sulfatide + H2O <=> Galactosylceramide + Sulfate (R04856, EC 3.1.6.8). Catalysed by arylsulfatase A: 121407699, 121407700, 121407900, 121407901, 121408847.
- Digalactosylceramide => Digalactosylceramide sulfate. 3'-Phosphoadenylyl sulfate + Digalactosylceramide <=> Adenosine 3',5'-bisphosphate + Digalactosylceramide sulfate (R05105, EC 2.8.2.11). Catalysed by galactosylceramide sulfotransferase: 121405681, 121405813, 121405831, 121405941, 121406161, 121409158, 121409277, 121412040, 121412881, 121413532, 121413592, 121416578, 121416584, 121416587, 121416834, 121416835, 121416836, 121417007, 121417353, 121417689, 121417707, 121419524, 121419724, 121420428, 121420456, 121420486, 121420869, 121427774, 121429662, 121430080, 121430187, 121430193, 121430196, 121430343, 121430383, 121431073.
- Sphingosine => N-Acylsphingosine. Acyl-CoA + Sphingosine <=> CoA + N-Acylsphingosine (R01496, EC 2.3.1.291, 2.3.1.299). Catalysed by sphingoid base N-stearoyltransferase: cers1; sphingoid base N-palmitoyltransferase: 121426553.
- Sphingosine => Psychosine. UDP-alpha-D-galactose + Sphingosine <=> UDP + Psychosine (R01928, EC 2.4.1.47). Catalysed by ceramide galactosyltransferase: 121428333.
- Psychosine => Sphingosine. Psychosine + H2O <=> D-Galactose + Sphingosine (R13179, EC 3.2.1.46). Catalysed by galactosylceramidase: 121425264.
- Glucosylceramide => N-Acylsphingosine. Glucosylceramide + H2O <=> D-Glucose + N-Acylsphingosine (R01498, EC 3.2.1.45). Catalysed by glucosylceramidase: 121415584, 121415672, 121415673, 121415797, 121415799, 121416048, 121416049, 121416147, 121416148; non-lysosomal glucosylceramidase: gba2 (121415224).
- Lactosylceramide => Glucosylceramide. Lactosylceramide + H2O <=> Glucosylceramide + D-Galactose (R03355, EC 3.2.1.23). Catalysed by beta-galactosidase: 121426225.
- Lactosylceramide => Lactosylceramide sulfate. 3'-Phosphoadenylyl sulfate + Lactosylceramide <=> Adenosine 3',5'-bisphosphate + Lactosylceramide sulfate (R12960, EC 2.8.2.11). Catalysed by galactosylceramide sulfotransferase: 121405681, 121405813, 121405831, 121405941, 121406161, 121409158, 121409277, 121412040, 121412881, 121413532, 121413592, 121416578, 121416584, 121416587, 121416834, 121416835, 121416836, 121417007, 121417353, 121417689, 121417707, 121419524, 121419724, 121420428, 121420456, 121420486, 121420869, 121427774, 121429662, 121430080, 121430187, 121430193, 121430196, 121430343, 121430383, 121431073.
- Lactosylceramide sulfate => Lactosylceramide. Lactosylceramide sulfate + H2O <=> Lactosylceramide + Sulfate (R12961, EC 3.1.6.8). Catalysed by arylsulfatase A: 121407699, 121407700, 121407900, 121407901, 121408847.
- Gangliotriaosylceramide-II3 sulfate => Lactosylceramide sulfate. Gangliotriaosylceramide-II3 sulfate + H2O <=> Lactosylceramide sulfate + N-Acetyl-D-galactosamine (R12963, EC 3.2.1.52). Catalysed by hexosaminidase: 121415992.
- Sphingosine 1-phosphate => Sphingosine. Sphingosine 1-phosphate + H2O <=> Sphingosine + Orthophosphate (R06521, EC 3.1.3.4). Catalysed by phospholipid phosphatase: 121406950, 121408182; sphingosine-1-phosphate phosphatase 1: 121424880.
- GM4 => Galactosylceramide. Galactosylceramide + N-Acetylneuraminate <=> GM4 + H2O (R04018, EC 3.2.1.18). Catalysed by sialidase-1: neu1 (121428639), 121429571, 121429572, 121429573; sialidase-2/3/4: 121405718, 121405784, 121405851.
- Globoside => alpha-D-Galactosyl-(1->4)-beta-D-galactosyl-(1->4)-beta-D-glucosyl-(1<->1)-ceramide. alpha-D-Galactosyl-(1->4)-beta-D-galactosyl-(1->4)-beta-D-glucosyl-(1<->1)-ceramide + N-Acetyl-D-galactosamine <=> Globoside + H2O (R04184, EC 3.2.1.52). Catalysed by hexosaminidase: 121415992.
- D-Galactosyl-N-acetyl-D-galactosaminyl-(N-acetylneuraminyl)-D-galactosyl-D-glucosylceramide => N-Acetyl-D-galactosaminyl-(N-acetylneuraminyl)-D-galactosyl-D-glucosylceramide. D-Galactosyl-N-acetyl-D-galactosaminyl-(N-acetylneuraminyl)-D-galactosyl-D-glucosylceramide + H2O <=> N-Acetyl-D-galactosaminyl-(N-acetylneuraminyl)-D-galactosyl-D-glucosylceramide + D-Galactose (R04633, EC 3.2.1.23). Catalysed by beta-galactosidase: 121426225.
- N-Acetyl-D-galactosaminyl-(N-acetylneuraminyl)-D-galactosyl-D-glucosylceramide => GM3. N-Acetyl-D-galactosaminyl-(N-acetylneuraminyl)-D-galactosyl-D-glucosylceramide + H2O <=> GM3 + N-Acetyl-D-galactosamine (R04586, EC 3.2.1.52). Catalysed by hexosaminidase: 121415992.
- GM3 => Lactosylceramide. Lactosylceramide + N-Acetylneuraminate <=> GM3 + H2O (R03491, EC 3.2.1.18). Catalysed by sialidase-1: neu1, 121429571, 121429572, 121429573; sialidase-2/3/4: 121405718, 121405784, 121405851.
- GA1 => GA2. GA1 + H2O <=> GA2 + D-Galactose (R05112, EC 3.2.1.23). Catalysed by beta-galactosidase: 121426225.
- GA2 => Lactosylceramide. GA2 + H2O <=> Lactosylceramide + N-Acetyl-D-galactosamine (R03492, EC 3.2.1.52). Catalysed by hexosaminidase: 121415992.
- D-Glucosylsphingosine => Sphingosine. D-Glucosylsphingosine + H2O <=> D-Glucose + Sphingosine (R13178, EC 3.2.1.45). Catalysed by glucosylceramidase: 121415584, 121415672, 121415673, 121415797, 121415799, 121416048, 121416049, 121416147, 121416148; non-lysosomal glucosylceramidase: gba2.

## Other genes on the map
- 121406128: uncharacterized protein LOC121406128 [K12383]
- gm2a (121415523): ganglioside GM2 activator-like [K12383]

## Modules complete in this genome
- Lactosylceramide biosynthesis (M00066)
- Sphingosine biosynthesis (M00099)
- Sphingosine degradation (M00100)
- Sulfoglycolipids biosynthesis, ceramide/1-alkyl-2-acylglycerol => sulfatide/seminolipid (M00067)
- Ceramide biosynthesis (M00094)
